Cell division > meiotic recombination > meiotic double strand break initiation > meiotic topoisomerase-VI complex > component A > catalytic protein *(SPO11-2)
Solanum tuberosum, MapMan bin assignment (Mercator4 v7, UniTato)

Identifier: 12.3.2.1.1.2
Parent bin: Cell division > meiotic recombination > meiotic double strand break initiation > meiotic topoisomerase-VI complex > component A

Genes assigned to this bin (1):
- Soltu.DM.08G028330
